# Vesicle trafficking > post-Golgi trafficking > vacuolar protein sorting > lytic vacuole sorting receptor (VSR)

Organism: Sequoiadendron giganteum
Source: MapMan bin assignment (PLAZA 5.0)

Genes assigned to this bin (5):
SEGI_10957, SEGI_27309, SEGI_23582, SEGI_08330, SEGI_20515

Identifier: 22.3.3.1
Parent bin: Vesicle trafficking > post-Golgi trafficking > vacuolar protein sorting
